Organism: Eucalyptus grandis

Inferred computationally, by protein orthology, from the curated rice pathway; names of forms and residue numbers follow that pathway's proteins.

Steps:

Step 1: 4-coumaroyl-CoA+coumaroyl-CoA+malonyl-CoA->bis-noryangonin+coenzyme A+CO2
Inputs: 4-coumaroyl-CoA + coumaroyl-CoA + Mal-CoA
Outputs: bis-noryangonin + CO2 + CoA-SH
Takes place in: cytosol
Catalysed by: LOC104419089, acyltransferase activity, transferring groups other than amino-acyl groups (EC 2.3.1)
Where:
  Mal-CoA = malonyl-CoA(5-)
  CoA-SH = coenzyme A(4-)

Genes (1): LOC104419089

Pathway: Resveratrol biosynthesis
Plant Reactome R-EGR-1119630; GO: stilbene biosynthetic process (GO:0009811)

Part of: Secondary metabolism